A KEGG organism pathway
Organism: Salvia miltiorrhiza (redroot sage) (Eukaryotes > Plants > Eudicots > Mint family)
Genes are placed on KEGG's reference pathway by orthology. The organism may not use every step.
Only part of this genome's gene assignments is listed here.

[Reaction sequence 1 (genes listed for only part of it)]
(1) Pantothenate => D-4'-Phosphopantothenate. ATP + Pantothenate <=> ADP + D-4'-Phosphopantothenate (R03018, EC 2.7.1.33). Catalysed by type II pantothenate kinase: 130993612.
(2) D-4'-Phosphopantothenate => (R)-4'-Phosphopantothenoyl-L-cysteine. ATP + D-4'-Phosphopantothenate + L-Cysteine <=> AMP + Diphosphate + (R)-4'-Phosphopantothenoyl-L-cysteine (R04230, EC 6.3.2.51). Catalysed by phosphopantothenate---cysteine ligase (ATP): 130987852.
(3) (R)-4'-Phosphopantothenoyl-L-cysteine => Pantetheine 4'-phosphate. (R)-4'-Phosphopantothenoyl-L-cysteine <=> Pantetheine 4'-phosphate + CO2 (R03269, EC 4.1.1.36). Catalysed by phosphopantothenoylcysteine decarboxylase: 131017772.
(4) Pantetheine 4'-phosphate <=> Dephospho-CoA. ATP + Pantetheine 4'-phosphate <=> Diphosphate + Dephospho-CoA (R03035, EC 2.7.7.3). Catalysed by pantetheine-phosphate adenylyltransferase: 130997539, 131010481.
(5) Dephospho-CoA => CoA. Reaction R00130.

[Reaction sequence 2]
(1) Uracil <=> 5,6-Dihydrouracil. 5,6-Dihydrouracil + NADP+ <=> Uracil + NADPH + H+ (R00978, EC 1.3.1.2). Catalysed by dihydropyrimidine dehydrogenase (NADP+): 131020214.
(2) 5,6-Dihydrouracil => 3-Ureidopropionate. 5,6-Dihydrouracil + H2O <=> 3-Ureidopropionate (R02269, EC 3.5.2.2). Catalysed by dihydropyrimidinase: 131016671.
(3) 3-Ureidopropionate => beta-Alanine. 3-Ureidopropionate + H2O <=> beta-Alanine + CO2 + Ammonia (R00905, EC 3.5.1.6). Catalysed by beta-ureidopropionase: 131005165.
(4) New starting compound: Thymine => (R)-5,6-Dihydrothymine. (R)-5,6-Dihydrothymine + NADP+ <=> Thymine + NADPH + H+ (R01415, EC 1.3.1.2). Catalysed by dihydropyrimidine dehydrogenase (NADP+): 131020214.
(5) (R)-5,6-Dihydrothymine => (R)-3-Ureidoisobutyrate. (R)-5,6-Dihydrothymine + H2O <=> (R)-3-Ureidoisobutyrate (R03055, EC 3.5.2.2). Catalysed by dihydropyrimidinase: 131016671.
(6) (R)-3-Ureidoisobutyrate => (R)-3-Amino-2-methylpropanoate. (R)-3-Ureidoisobutyrate + H2O <=> (R)-3-Amino-2-methylpropanoate + CO2 + Ammonia (R04666, EC 3.5.1.6). Catalysed by beta-ureidopropionase: 131005165.

[Further reactions]
- 3-Methyl-2-oxobutanoic acid => 2-Dehydropantoate. 5,10-Methylenetetrahydrofolate + 3-Methyl-2-oxobutanoic acid + H2O <=> Tetrahydrofolate + 2-Dehydropantoate (R01226, EC 2.1.2.11). Catalysed by 3-methyl-2-oxobutanoate hydroxymethyltransferase: 130998974.
- L-Valine <=> 3-Methyl-2-oxobutanoic acid. L-Valine + 2-Oxoglutarate <=> 3-Methyl-2-oxobutanoic acid + L-Glutamate (R01214, EC 2.6.1.42). Catalysed by branched-chain amino acid aminotransferase: 131001814, 131010660.
- 3-Aminopropanal => beta-Alanine. 3-Aminopropanal + NAD+ + H2O <=> beta-Alanine + NADH + H+ (R00904, EC 1.2.1.3). Catalysed by aldehyde dehydrogenase (NAD+): 130986696, 130986702, 130992606, 130993649, 131011863, 131014047, 131014069, 131021187.
- Pantetheine 4'-phosphate <=> Dephospho-CoA. Dephospho-CoA + H2O <=> Pantetheine 4'-phosphate + AMP (R03036, EC 3.6.1.9). Catalysed by ectonucleotide pyrophosphatase/phosphodiesterase family member 1/3: 130986415, 131004899.
- Pyruvate => (S)-2-Acetolactate. (S)-2-Acetolactate + CO2 <=> 2 Pyruvate (R00226, EC 2.2.1.6). Catalysed by acetolactate synthase I/II/III large subunit: 130987791; acetolactate synthase I/III small subunit: 130999736, 131001882.
- (S)-2-Acetolactate => (R)-2,3-Dihydroxy-3-methylbutanoate. (R)-2,3-Dihydroxy-3-methylbutanoate + NADP+ <=> (S)-2-Acetolactate + NADPH + H+ (R04439, EC 1.1.1.86). Catalysed by ketol-acid reductoisomerase: 131009163.
- (R)-2,3-Dihydroxy-3-methylbutanoate => 3-Methyl-2-oxobutanoic acid. (R)-2,3-Dihydroxy-3-methylbutanoate <=> 3-Methyl-2-oxobutanoic acid + H2O (R04441, EC 4.2.1.9). Catalysed by dihydroxy-acid dehydratase: 131001279.
- Pantetheine => Pantetheine 4'-phosphate. ATP + Pantetheine <=> ADP + Pantetheine 4'-phosphate (R02971, EC 2.7.1.33). Catalysed by type II pantothenate kinase: 130993612.
- N-((R)-Pantothenoyl)-L-cysteine => (R)-4'-Phosphopantothenoyl-L-cysteine. ATP + N-((R)-Pantothenoyl)-L-cysteine <=> ADP + (R)-4'-Phosphopantothenoyl-L-cysteine (R04391, EC 2.7.1.33). Catalysed by type II pantothenate kinase: 130993612.

The pathway described above: Pantothenate and CoA biosynthesis - Salvia miltiorrhiza (redroot sage)
KEGG pathway smil00770
Class: Metabolism > Metabolism of cofactors and vitamins

[Modules complete in this genome]
- Valine/isoleucine biosynthesis, pyruvate => valine / 2-oxobutanoate => isoleucine (M00019)
- Pyrimidine degradation, uracil => beta-alanine, thymine => 3-aminoisobutanoate (M00046)
- Coenzyme A biosynthesis, pantothenate => CoA (M00120)
